Citrate cycle (TCA cycle) - Methylomonas denitrificans
KEGG pathway mdn00020
Organism: Methylomonas denitrificans (Prokaryotes > Bacteria > other Gammaproteobacteria > Methylomonas)
Derived from the reference map by orthology, which does not show that the pathway is active here.
Class: Metabolism > Carbohydrate metabolism

[Citrate cycle (TCA cycle, Krebs cycle) (module M00009, complete in this genome)]
1. Acetyl-CoA + Oxaloacetate <=> Citrate. Citrate + CoA <=> Acetyl-CoA + H2O + Oxaloacetate (R00351, EC 2.3.3.1). Catalysed by citrate synthase: gltA (JT25_008060), gltA (JT25_017570).
2. Citrate <=> Isocitrate. Citrate <=> cis-Aconitate + H2O (R01325, EC 4.2.1.3). Catalysed by aconitate hydratase: JT25_019240; aconitate hydratase 2 / 2-methylisocitrate dehydratase: JT25_020425. Then: Isocitrate <=> cis-Aconitate + H2O (R01900, EC 4.2.1.3). Catalysed by aconitate hydratase: JT25_019240; aconitate hydratase 2 / 2-methylisocitrate dehydratase: JT25_020425. Alternatively: Citrate <=> Isocitrate (R01324, EC 4.2.1.3). Catalysed by aconitate hydratase: JT25_019240; aconitate hydratase 2 / 2-methylisocitrate dehydratase: JT25_020425.
3. Isocitrate => 2-Oxoglutarate. Isocitrate + NADP+ <=> Oxalosuccinate + NADPH + H+ (R01899, EC 1.1.1.42). Catalysed by isocitrate dehydrogenase: JT25_008300. Then: Oxalosuccinate <=> 2-Oxoglutarate + CO2 (R00268, EC 1.1.1.42). Catalysed by isocitrate dehydrogenase: JT25_008300. Alternatively: Isocitrate + NADP+ <=> 2-Oxoglutarate + CO2 + NADPH + H+ (R00267, EC 1.1.1.42). Catalysed by isocitrate dehydrogenase: JT25_008300. Alternatively: Isocitrate + NAD+ <=> 2-Oxoglutarate + CO2 + NADH + H+ (R00709, EC 1.1.1.41). Catalysed by isocitrate dehydrogenase (NAD+): JT25_020415.
4. 2-Oxoglutarate + Enzyme N6-(lipoyl)lysine => [Dihydrolipoyllysine-residue succinyltransferase] S-succinyldihydrolipoyllysine. 2-Oxoglutarate + Thiamin diphosphate <=> 3-Carboxy-1-hydroxypropyl-ThPP + CO2 (R00621, EC 1.2.4.2). Catalysed by 2-oxoglutarate dehydrogenase E1 component: sucA (JT25_019450). Then: 3-Carboxy-1-hydroxypropyl-ThPP + Enzyme N6-(lipoyl)lysine <=> [Dihydrolipoyllysine-residue succinyltransferase] S-succinyldihydrolipoyllysine + Thiamin diphosphate (R03316, EC 1.2.4.2). Catalysed by 2-oxoglutarate dehydrogenase E1 component: sucA. Alternatively: 2-Oxoglutarate + Enzyme N6-(lipoyl)lysine <=> [Dihydrolipoyllysine-residue succinyltransferase] S-succinyldihydrolipoyllysine + CO2 (R01700, EC 1.2.4.2). Catalysed by 2-oxoglutarate dehydrogenase E1 component: sucA.
5. [Dihydrolipoyllysine-residue succinyltransferase] S-succinyldihydrolipoyllysine <=> Succinyl-CoA + Enzyme N6-(dihydrolipoyl)lysine. Succinyl-CoA + Enzyme N6-(dihydrolipoyl)lysine <=> CoA + [Dihydrolipoyllysine-residue succinyltransferase] S-succinyldihydrolipoyllysine (R02570, EC 2.3.1.61). Catalysed by 2-oxoglutarate dehydrogenase E2 component (dihydrolipoamide succinyltransferase): JT25_019445.
6. Enzyme N6-(dihydrolipoyl)lysine <=> Enzyme N6-(lipoyl)lysine. Enzyme N6-(dihydrolipoyl)lysine + NAD+ <=> Enzyme N6-(lipoyl)lysine + NADH + H+ (R07618, EC 1.8.1.4). Catalysed by dihydrolipoyl dehydrogenase: JT25_009160.
7. Succinyl-CoA <=> Succinate. ATP + Succinate + CoA <=> ADP + Orthophosphate + Succinyl-CoA (R00405, EC 6.2.1.5). Catalysed by succinyl-CoA synthetase alpha subunit: JT25_014540; succinyl-CoA synthetase beta subunit: sucC (JT25_014545).
8. Succinate <=> Fumarate. Quinone + Succinate <=> Hydroquinone + Fumarate (R02164, EC 1.3.5.1). Catalysed by succinate dehydrogenase flavoprotein subunit: JT25_017585; succinate dehydrogenase iron-sulfur subunit: JT25_017590; succinate dehydrogenase cytochrome b subunit: JT25_017575; succinate dehydrogenase membrane anchor subunit: JT25_017580.
9. Fumarate <=> (S)-Malate. (S)-Malate <=> Fumarate + H2O (R01082, EC 4.2.1.2). Catalysed by fumarate hydratase, class I: JT25_011935; fumarate hydratase, class II: JT25_019250, JT25_021790.
10. (S)-Malate <=> Oxaloacetate. (S)-Malate + NAD+ <=> Oxaloacetate + NADH + H+ (R00342, EC 1.1.1.37). Catalysed by malate dehydrogenase: JT25_018055.

[Pyruvate oxidation, pyruvate => acetyl-CoA (module M00307, complete in this genome)]
1. Pyruvate + Thiamin diphosphate => 2-(alpha-Hydroxyethyl)thiamine diphosphate. Pyruvate + Thiamin diphosphate <=> 2-(alpha-Hydroxyethyl)thiamine diphosphate + CO2 (R00014, EC 1.2.4.1). Catalysed by pyruvate dehydrogenase E1 component: aceE (JT25_009150).
2. 2-(alpha-Hydroxyethyl)thiamine diphosphate + Enzyme N6-(lipoyl)lysine <=> [Dihydrolipoyllysine-residue acetyltransferase] S-acetyldihydrolipoyllysine + Thiamin diphosphate (R03270, EC 1.2.4.1). Catalysed by pyruvate dehydrogenase E1 component: aceE.
3. [Dihydrolipoyllysine-residue acetyltransferase] S-acetyldihydrolipoyllysine <=> Acetyl-CoA + Enzyme N6-(dihydrolipoyl)lysine. Acetyl-CoA + Enzyme N6-(dihydrolipoyl)lysine <=> CoA + [Dihydrolipoyllysine-residue acetyltransferase] S-acetyldihydrolipoyllysine (R02569, EC 2.3.1.12). Catalysed by pyruvate dehydrogenase E2 component (dihydrolipoyllysine-residue acetyltransferase): JT25_009155.
  Alternative to steps 1-3: Pyruvate => Acetyl-CoA. Pyruvate + CoA + NAD+ <=> Acetyl-CoA + CO2 + NADH + H+ (R00209, EC 1.2.1.104). Catalysed by pyruvate dehydrogenase E1 component: aceE; dihydrolipoyl dehydrogenase: JT25_009160; pyruvate dehydrogenase E2 component (dihydrolipoyllysine-residue acetyltransferase): JT25_009155. Alternatively: 2 Reduced ferredoxin + Acetyl-CoA + CO2 + 2 H+ <=> 2 Oxidized ferredoxin + Pyruvate + CoA (R01196, EC 1.2.7.1). Catalysed by pyruvate-ferredoxin/flavodoxin oxidoreductase: JT25_001535. Alternatively: Pyruvate + CoA + Oxidized flavodoxin <=> Acetyl-CoA + CO2 + Reduced flavodoxin (R10866, EC 1.2.8.1). Catalysed by pyruvate-ferredoxin/flavodoxin oxidoreductase: JT25_001535.
4. Enzyme N6-(dihydrolipoyl)lysine <=> Enzyme N6-(lipoyl)lysine. Reaction R07618 (JT25_009160), as in step 6 of module M00009.

[Further reactions]
  Pyruvate => Oxaloacetate. ATP + Pyruvate + HCO3- <=> ADP + Orthophosphate + Oxaloacetate (R00344, EC 6.4.1.1). Catalysed by pyruvate carboxylase subunit A: JT25_007875; pyruvate carboxylase subunit B: JT25_007880.

[Modules complete in this genome]
  Citrate cycle, first carbon oxidation, oxaloacetate => 2-oxoglutarate (M00010)
  Citrate cycle, second carbon oxidation, 2-oxoglutarate => oxaloacetate (M00011)
  Citrate cycle (TCA cycle, Krebs cycle) (M00009)
  Pyruvate oxidation, pyruvate => acetyl-CoA (M00307)
